Biosynthesis of various siderophores - Serratia nematodiphila
KEGG pathway snem00975
Organism: Serratia nematodiphila (Prokaryotes > Bacteria > Enterobacteria > Serratia)
Derived from the reference map by orthology, which does not show that the pathway is active here.
Class: Metabolism > Biosynthesis of other secondary metabolites

[Reactions]
  L-Lysine => N6-Hydroxy-L-lysine. L-Lysine + Oxygen + NADPH + H+ <=> N6-Hydroxy-L-lysine + NADP+ + H2O (R00448, EC 1.14.13.59). Catalysed by lysine N6-hydroxylase: NLX84_21450.
  Links L-Aspartate 4-semialdehyde and L-2,4-Diaminobutanoate. L-Glutamate + L-Aspartate 4-semialdehyde <=> 2-Oxoglutarate + L-2,4-Diaminobutanoate (R06977, EC 2.6.1.76). Catalysed by diaminobutyrate-2-oxoglutarate transaminase: NLX84_12270.
  Links L-2,4-Diaminobutanoate and 1,3-Diaminopropane. L-2,4-Diaminobutanoate <=> 1,3-Diaminopropane + CO2 (R07650, EC 4.1.1.86). Catalysed by L-2,4-diaminobutyrate decarboxylase: NLX84_12265.
